Organism: Solanum lycopersicum
Source: MapMan bin assignment (MapMan store resource 539)

Genes assigned to this bin (2):
- ndhF (NADH-plastoquinone oxidoreductase subunit 5)
- Solyc00g500195

MapMan bin: Photosynthesis > photophosphorylation > chlororespiration > NADH dehydrogenase-like (NDH) complex > membrane subcomplex M > component NdhF
Identifier: 1.1.8.1.1.6
Parent bin: Photosynthesis > photophosphorylation > chlororespiration > NADH dehydrogenase-like (NDH) complex > membrane subcomplex M
